Cysteine and methionine metabolism - Candidatus Bodocaedibacter vickermanii
KEGG pathway pbal00270
Organism: Candidatus Bodocaedibacter vickermanii (Prokaryotes > Bacteria > Alphaproteobacteria > Bodocaedibacter)
Projected from a reference pathway through KEGG orthologs, so not all of it need apply to this organism.
Only part of this genome's gene assignments is listed here.
Class: Metabolism > Amino acid metabolism

Cysteine and methionine are sulfur-containing amino acids. Cysteine is synthesized from serine through different pathways in different organism groups. In bacteria and plants, cysteine is converted from serine (via acetylserine) by transfer of hydrogen sulfide. In animals, methionine-derived homocysteine is used as sulfur source and its condensation product with serine (cystathionine) is converted to cysteine. Cysteine is metabolized to pyruvate in multiple routes. Methionine is an essential amino acid, which animals cannot synthesize. In bacteria and plants, methionine is synthesized from aspartate. S-Adenosylmethionine (SAM), synthesized from methionine and ATP, is a methyl group donor in many important transfer reactions including DNA methylation for regulation of gene expression. SAM may also be used to regenerate methionine in the methionine salvage pathway.

Reactions
* L-Methionine => S-Adenosyl-L-methionine. Orthophosphate + Diphosphate + S-Adenosyl-L-methionine <=> ATP + L-Methionine + H2O (R00177, EC 2.5.1.6). Catalysed by S-adenosylmethionine synthetase: metK (CPBP_00028).
* 5'-Methylthioadenosine => S-Methyl-5-thio-D-ribose 1-phosphate. 5'-Methylthioadenosine + Orthophosphate <=> Adenine + S-Methyl-5-thio-D-ribose 1-phosphate (R01402, EC 2.4.2.28). Catalysed by purine-nucleoside/S-methyl-5'-thioadenosine phosphorylase / adenosine deaminase: yfiH (CPBP_00350).
* L-Aspartate => 4-Phospho-L-aspartate. ATP + L-Aspartate <=> ADP + 4-Phospho-L-aspartate (R00480, EC 2.7.2.4). Catalysed by aspartate kinase: lysC (CPBP_00994).
* 4-Phospho-L-aspartate => L-Aspartate 4-semialdehyde. L-Aspartate 4-semialdehyde + Orthophosphate + NADP+ <=> 4-Phospho-L-aspartate + NADPH + H+ (R02291, EC 1.2.1.11). Catalysed by aspartate-semialdehyde dehydrogenase: asd2 (CPBP_00053).
* L-Cysteine <=> D-Cysteine (R00903, EC 5.1.1.10). Catalysed by amino-acid racemase: racX (CPBP_00294).
* O-Phospho-L-serine <=> 3-Phosphonooxypyruvate. O-Phospho-L-serine + 2-Oxoglutarate <=> 3-Phosphonooxypyruvate + L-Glutamate (R04173, EC 2.6.1.52). Catalysed by phosphoserine aminotransferase: serC (CPBP_00783).
* (2R)-3-Sulfolactate <=> 3-Sulfopyruvate. (2R)-3-Sulfolactate + NAD+ <=> 3-Sulfopyruvate + NADH + H+ (R07136, EC 1.1.1.37). Catalysed by malate dehydrogenase: mdh (CPBP_00789).
